EMBL GEMs Budvicia aquatica DSM 5075 ATCC 35567: Methionine Metabolism
Organism: Budvicia aquatica DSM 5075 ATCC 35567
13 reactions and 21 genes.
The model file names no subsystems; reactions are grouped by the subsystem or pathway that their identifiers have in BiGG, VMH, KEGG or MetaCyc, so a group may be only a fragment of its pathway.

reaction | equation | compartment | EC | gene rule | PMID
S-adenosylhomocysteine nucleosidase | S-Adenosyl-L-homocysteine + H2O -> Adenine + S-Ribosyl-L-homocysteine | cytosol | 3.2.2.9 | WP_029093168.1 or WP_029096112.1 | -
S-ribosylhomocysteine cleavage enzyme | S-Ribosyl-L-homocysteine -> 4,5-dihydroxy-2,3-pentanedione + L-Homocysteine | cytosol | 4.4.1.21 | WP_029096710.1 | -
4,5-dihydroxy-2,3-pentanedione cyclization (spontaneous) | 4,5-dihydroxy-2,3-pentanedione -> H2O + 4-hydroxy-5-methyl-3(2H)-furanone | cytosol | - | none (spontaneous) | -
Methionine synthase | 5-Methyltetrahydrofolate + L-Homocysteine -> H+ + L-Methionine + 5,6,7,8-Tetrahydrofolate | cytosol | 2.1.1.13 | WP_029095495.1 or WP_029096009.1 or WP_029096304.1 or WP_029096504.1 | -
Methionine adenosyltransferase | ATP + H2O + L-Methionine -> S-Adenosyl-L-methionine + Phosphate + Diphosphate | cytosol | 2.5.1.6 | WP_029095880.1 or WP_029096255.1 | -
METS | 5-Methyltetrahydrofolate + L-Homocysteine -> L-Methionine + 5,6,7,8-Tetrahydrofolate | cytosol | 2.1.1.13 | WP_029095495.1 or WP_029096009.1 | -
Homoserine O trans acetylase | Acetyl-CoA + L-Homoserine <-> CoA + O Acetyl L homoserine | cytosol | 2.3.1.31 | - | -
O acetylhomoserine  thiol  lyase | Hydrogen sulfide + O Acetyl L homoserine -> Acetate + H+ + L-Homocysteine | cytosol | 2.5.1.49 | WP_029092904.1 | -
Homoserine O-succinyltransferase | L-Homoserine + Succinyl-CoA -> CoA + O-Succinyl-L-homoserine | cytosol | 2.3.1.46 | WP_029096010.1 | -
O-succinylhomoserine lyase (L-cysteine) | L-Cysteine + O-Succinyl-L-homoserine -> L-Cystathionine + H+ + Succinate | cytosol | 2.5.1.48 | WP_029095418.1 | -
Cystathionine b-lyase | L-Cystathionine + H2O -> L-Homocysteine + Ammonium + Pyruvate | cytosol | 4.4.1.8 | WP_029093712.1 or WP_029094264.1 or WP_029095758.1 or WP_029095805.1 | -
L-methionine-S-oxide reductase | L-Methionine Sulfoxide + Reduced thioredoxin -> H2O + L-Methionine + Oxidized thioredoxin | cytosol | 1.8.4.14 | (WP_029094351.1 and WP_029095579.1) or (WP_029094351.1 and WP_029095918.1) or (WP_029095579.1 and WP_084167139.1) or (WP_029095918.1 and WP_084167139.1) | -
L-methionine-R-sulfoxide reductase | L-methionine-R-sulfoxide + Reduced thioredoxin -> H2O + L-Methionine + Oxidized thioredoxin | cytosol | 1.8.4.14 | (WP_029093495.1 and WP_029095579.1) or (WP_029093495.1 and WP_029095918.1) | -